Oxidative Phosphorylation in Flavobacterium terrae DSM 18829
Subsystem of EMBL GEMs Flavobacterium terrae DSM 18829, a genome-scale metabolic model of Flavobacterium terrae DSM 18829. It holds 8 reactions and 8 genes.
The model file names no subsystems; reactions are grouped by the subsystem or pathway that their identifiers have in BiGG, VMH, KEGG or MetaCyc, so a group may be only a fragment of its pathway.

reaction | equation | compartment | EC | gene rule | PMID
GLCDpp: Glucose dehydrogenase (ubiquinone-8 as acceptor) (periplasm) | Ubiquinone-8 [cytosol] + D-Glucose [periplasm] + H2O [periplasm] -> Ubiquinol-8 [cytosol] + D-Gluconate [periplasm] + H+ [periplasm] | several | - | WP_073307804.1 | -
NADH5: NADH dehydrogenase (ubiquinone-8 ) | H+ + NADH + Ubiquinone-8 -> NAD+ + Ubiquinol-8 | cytosol | - | WP_073312025.1 | -
NTRIR2x: Nitrite Reductase (NADH) | 5 H+ + 3 NADH + Nitrite -> 2 H2O + 3 NAD+ + Ammonium | cytosol | 1.7.1.4 | - | -
TRDR: Thioredoxin reductase (NADPH) | H+ + NADPH + Oxidized thioredoxin -> NADP+ + Reduced thioredoxin | cytosol | 1.8.1.9 | WP_073308574.1 or WP_073308747.1 or WP_073309536.1 or WP_073309648.1 or WP_073312223.1 or (WP_073307592.1 and WP_073309536.1) or (WP_073309536.1 and WP_073309648.1) | -
NADH10: NADH dehydrogenase (menaquinone-8 & 0 protons) | H+ + Menaquinone 8 + NADH -> Menaquinol 8 + NAD+ | cytosol | - | WP_073312025.1 | -
TTONR1pp: Trithionate Reductase | Menaquinol 8 [cytosol] + Trithionate [periplasm] -> 4 H+ [cytosol] + Menaquinone 8 [cytosol] + Sulfite [periplasm] + Thiosulfate [periplasm] | several | - | - | -
NADH9: NADH dehydrogenase (demethylmenaquinone-8 & 0 protons) | 2-Demethylmenaquinone 8 + H+ + NADH -> 2-Demethylmenaquinol 8 + NAD+ | cytosol | - | WP_073312025.1 | -
TMAOR2e: Trimethylamine N-oxide reductase (demethylmenaquinol 8) | 2-Demethylmenaquinol 8 [cytosol] + H+ [extracellular space] + Trimethylamine N-oxide [extracellular space] -> 2-Demethylmenaquinone 8 [cytosol] + H2O [extracellular space] + Trimethylamine [extracellular space] | several | - | - | -